Organism: Microbacterium mitrae. Proteins placed by automatic annotation (unreviewed entries).

Sub-pathway: protein N(6)-(lipoyl)lysine from octanoyl-[acyl-carrier-protein]
Step 1 of 2: lipoyl(octanoyl) transferase (EC 2.3.1.181). Genes: lipB (FVP60_02010, A0A5C8HNX3)
  octanoyl-[ACP] + L-lysyl-[protein] = N(6)-octanoyl-L-lysyl-[protein] + holo-[ACP] + H(+) [RHEA:17665]
Step 2 of 2: lipoyl synthase (EC 2.8.1.8). Genes: lipA (FVP60_02015, A0A5C8HQK6)
  [[Fe-S] cluster scaffold protein carrying a second [4Fe-4S](2+) cluster] + N(6)-octanoyl-L-lysyl-[protein] + 2 oxidized [2Fe-2S]-[ferredoxin] + 2 S-adenosyl-L-methionine + 4 H(+) = [[Fe-S] cluster scaffold protein] + N(6)-[(R)-dihydrolipoyl]-L-lysyl-[protein] + 4 Fe(3+) + 2 hydrogen sulfide + 2 5'-deoxyadenosine + 2 L-methionine + 2 reduced [2Fe-2S]-[ferredoxin] [RHEA:16585]

Pathway: protein lipoylation via endogenous pathway (protein modification) in Microbacterium mitrae.
